Organism: Prauserella flavalba. Proteins placed by automatic annotation (unreviewed entries).

Other members. Genes: BA062_02495 (A0A318LXR2), BA062_04400 (A0A318M4Y1)

Pathway: alginate biosynthesis (glycan biosynthesis) in Prauserella flavalba.
